A KEGG organism pathway
Organism: Histoplasma mississippiense (Eukaryotes > Fungi > Ascomycetes > Eurotiomycetes)
Projected from a reference pathway through KEGG orthologs, so not all of it need apply to this organism.

Reaction sequence 1 (genes listed for only part of it)
Step 1: L-Aspartate => 4-Phospho-L-aspartate. ATP + L-Aspartate <=> ADP + 4-Phospho-L-aspartate (R00480, EC 2.7.2.4). Catalysed by aspartate kinase: HCAG_03101.
Step 2: 4-Phospho-L-aspartate => L-Aspartate 4-semialdehyde. L-Aspartate 4-semialdehyde + Orthophosphate + NADP+ <=> 4-Phospho-L-aspartate + NADPH + H+ (R02291, EC 1.2.1.11). Catalysed by aspartate-semialdehyde dehydrogenase: HCAG_02124.
Step 3: L-Aspartate 4-semialdehyde <=> L-Homoserine. L-Homoserine + NAD+ <=> L-Aspartate 4-semialdehyde + NADH + H+ (R01773, EC 1.1.1.3). Catalysed by homoserine dehydrogenase: HCAG_00014. Alternatively: L-Homoserine + NADP+ <=> L-Aspartate 4-semialdehyde + NADPH + H+ (R01775, EC 1.1.1.3). Catalysed by homoserine dehydrogenase: HCAG_00014.
Step 4: L-Homoserine <=> O-Succinyl-L-homoserine. Succinyl-CoA + L-Homoserine <=> CoA + O-Succinyl-L-homoserine (R01777, EC 2.3.1.46). Catalysed by homoserine O-acetyltransferase/O-succinyltransferase: HCAG_01437.
Step 5: O-Succinyl-L-homoserine => L-Cystathionine. O-Succinyl-L-homoserine + L-Cysteine <=> L-Cystathionine + Succinate (R03260, EC 2.5.1.48). Catalysed by cystathionine gamma-synthase: HCAG_03540.
Step 6: From the product of step 3: L-Homoserine => O-Phospho-L-homoserine. Reaction R01771. No gene is listed for this step.
Step 7: O-Phospho-L-homoserine => L-Cystathionine. Reaction R13363. No gene is listed for this step.
Step 8: L-Cystathionine => L-Homocysteine. L-Cystathionine + H2O <=> L-Homocysteine + Ammonia + Pyruvate (R01286, EC 4.4.1.13). Catalysed by cysteine-S-conjugate beta-lyase: HCAG_08029.
Step 9: L-Homocysteine => L-Methionine. 5-Methyltetrahydropteroyltri-L-glutamate + L-Homocysteine <=> Tetrahydropteroyltri-L-glutamate + L-Methionine (R04405, EC 2.1.1.14). Catalysed by 5-methyltetrahydropteroyltriglutamate--homocysteine methyltransferase: HCAG_05565.

Reaction sequence 2
Step 1: L-Methionine => S-Adenosyl-L-methionine. Orthophosphate + Diphosphate + S-Adenosyl-L-methionine <=> ATP + L-Methionine + H2O (R00177, EC 2.5.1.6). Catalysed by S-adenosylmethionine synthetase: HCAG_00397, HCAG_03428.
Step 2: S-Adenosyl-L-methionine => S-Adenosyl-L-homocysteine. S-Adenosyl-L-methionine + DNA cytosine <=> S-Adenosyl-L-homocysteine + 5-Methylcytosine in DNA (R04858, EC 2.1.1.37). Catalysed by DNA (cytosine-5)-methyltransferase 1: HCAG_05096.
Step 3: S-Adenosyl-L-homocysteine => L-Homocysteine. S-Adenosyl-L-homocysteine + H2O <=> Adenosine + L-Homocysteine (R00192, EC 3.13.2.1). Catalysed by adenosylhomocysteinase: HCAG_03371.
Step 4: L-Serine + L-Homocysteine => L-Cystathionine. L-Serine + L-Homocysteine <=> L-Cystathionine + H2O (R01290, EC 4.2.1.22). Catalysed by cystathionine beta-synthase: HCAG_07434.

Reaction sequence 3 (genes listed for only part of it)
Step 1: L-Methionine => S-Adenosyl-L-methionine. Reaction R00177 (HCAG_00397, HCAG_03428), as in step 1 of reaction sequence 2.
Step 2: S-Adenosyl-L-methionine => S-Adenosylmethioninamine. S-Adenosyl-L-methionine + H+ <=> S-Adenosylmethioninamine + CO2 (R00178, EC 4.1.1.50). Catalysed by S-adenosylmethionine decarboxylase: HCAG_00555.
Step 3: S-Adenosylmethioninamine => 5'-Methylthioadenosine. S-Adenosylmethioninamine + Putrescine <=> 5'-Methylthioadenosine + Spermidine (R01920, EC 2.5.1.16). Catalysed by spermidine synthase: HCAG_04999.
Step 4: 5'-Methylthioadenosine => 5-Methylthio-D-ribose. Reaction R01401. No gene is listed for this step.
Step 5: 5-Methylthio-D-ribose => S-Methyl-5-thio-D-ribose 1-phosphate. Reaction R04143. No gene is listed for this step.
- Alternative to steps 4-5: 5'-Methylthioadenosine => S-Methyl-5-thio-D-ribose 1-phosphate. 5'-Methylthioadenosine + Orthophosphate <=> Adenine + S-Methyl-5-thio-D-ribose 1-phosphate (R01402, EC 2.4.2.28). Catalysed by 5'-methylthioadenosine phosphorylase: HCAG_05768.
Step 6: S-Methyl-5-thio-D-ribose 1-phosphate <=> S-Methyl-5-thio-D-ribulose 1-phosphate (R04420, EC 5.3.1.23). Catalysed by methylthioribose-1-phosphate isomerase: HCAG_04072.
Step 7: S-Methyl-5-thio-D-ribulose 1-phosphate => 2,3-Diketo-5-methylthiopentyl-1-phosphate. S-Methyl-5-thio-D-ribulose 1-phosphate <=> 2,3-Diketo-5-methylthiopentyl-1-phosphate + H2O (R07392, EC 4.2.1.109). Catalysed by methylthioribulose-1-phosphate dehydratase: HCAG_06061.
Step 8: 2,3-Diketo-5-methylthiopentyl-1-phosphate => 2-Hydroxy-3-keto-5-methylthiopentenyl-1-phosphate. Reaction R07393. No gene is listed for this step.
Step 9: 2-Hydroxy-3-keto-5-methylthiopentenyl-1-phosphate => 1,2-Dihydroxy-5-(methylthio)pent-1-en-3-one. Reaction R07394. No gene is listed for this step.
Step 10: 1,2-Dihydroxy-5-(methylthio)pent-1-en-3-one => 4-Methylthio-2-oxobutanoic acid. 1,2-Dihydroxy-5-(methylthio)pent-1-en-3-one + Oxygen <=> 4-Methylthio-2-oxobutanoic acid + Formate (R07364, EC 1.13.11.54). Catalysed by 1,2-dihydroxy-3-keto-5-methylthiopentene dioxygenase: HCAG_08247.
Step 11: 4-Methylthio-2-oxobutanoic acid => L-Methionine. Reaction R07396 or R12507. No gene is listed for this step.

Further reactions
- L-Cystathionine <=> L-Cysteine. L-Cystathionine + H2O <=> L-Cysteine + Ammonia + 2-Oxobutanoate (R01001, EC 4.4.1.1). Catalysed by cystathionine gamma-lyase: HCAG_02710.
- O-Acetyl-L-serine + Hydrogen sulfide => L-Cysteine. O-Acetyl-L-serine + Hydrogen sulfide <=> L-Cysteine + Acetate (R00897, EC 2.5.1.47). Catalysed by cysteine synthase: HCAG_00386, HCAG_02799; O-acetylhomoserine/O-acetylserine sulfhydrylase: HCAG_07004.
- 1,2-Dihydroxy-5-(methylthio)pent-1-en-3-one => 3-(Methylthio)propanoate. 1,2-Dihydroxy-5-(methylthio)pent-1-en-3-one + Oxygen <=> 3-(Methylthio)propanoate + Formate + CO (R07363, EC 1.13.11.53). Catalysed by 1,2-dihydroxy-3-keto-5-methylthiopentene dioxygenase: HCAG_08247.
- L-Homoserine => O-Acetyl-L-homoserine. Acetyl-CoA + L-Homoserine <=> CoA + O-Acetyl-L-homoserine (R01776, EC 2.3.1.31). Catalysed by homoserine O-acetyltransferase/O-succinyltransferase: HCAG_01437.
- O-Acetyl-L-homoserine => L-Homocysteine. O-Acetyl-L-homoserine + Thiosulfate + Thioredoxin + H+ <=> L-Homocysteine + Sulfite + Thioredoxin disulfide + Acetate (R02026). Catalysed by cystathionine gamma-synthase: HCAG_03540.
- O-Acetyl-L-homoserine => L-Cystathionine. O-Acetyl-L-homoserine + L-Cysteine <=> L-Cystathionine + Acetate (R03217, EC 2.5.1.48). Catalysed by cystathionine gamma-synthase: HCAG_03540.
- O-Succinyl-L-homoserine => 2-Oxobutanoate. O-Succinyl-L-homoserine + H2O <=> 2-Oxobutanoate + Succinate + Ammonia (R00999, EC 2.5.1.48). Catalysed by cystathionine gamma-synthase: HCAG_03540.
- 2-Oxobutanoate <=> (S)-2-Aminobutanoate. (S)-2-Aminobutanoate + 2-Oxoglutarate <=> 2-Oxobutanoate + L-Glutamate (R10991, EC 2.6.1.42). Catalysed by branched-chain amino acid aminotransferase: HCAG_03302, HCAG_08945.
- (S)-2-Aminobutanoate => gamma-L-Glutamyl-L-2-aminobutyrate. ATP + L-Glutamate + (S)-2-Aminobutanoate <=> ADP + Orthophosphate + gamma-L-Glutamyl-L-2-aminobutyrate (R10993, EC 6.3.2.2). Catalysed by glutamate---cysteine ligase catalytic subunit: HCAG_01120.
- gamma-L-Glutamyl-L-2-aminobutyrate => Ophthalmate. ATP + gamma-L-Glutamyl-L-2-aminobutyrate + Glycine <=> ADP + Orthophosphate + Ophthalmate (R10994, EC 6.3.2.3). Catalysed by glutathione synthase: HCAG_09033.
- O-Succinyl-L-homoserine => L-Homocysteine. O-Succinyl-L-homoserine + Hydrogen sulfide <=> L-Homocysteine + Succinate (R01288, EC 2.5.1.48). Catalysed by cystathionine gamma-synthase: HCAG_03540.
- L-Cysteine <=> Pyruvate. L-Cysteine + H2O <=> Hydrogen sulfide + Pyruvate + Ammonia (R00782, EC 4.4.1.1, 4.4.1.13). Catalysed by cystathionine gamma-lyase: HCAG_02710; cysteine-S-conjugate beta-lyase: HCAG_08029.
- L-Cysteine => 3-Sulfino-L-alanine. L-Cysteine + Oxygen <=> 3-Sulfino-L-alanine (R00893, EC 1.13.11.20). Catalysed by cysteine dioxygenase: HCAG_00220.
- 3-Sulfino-L-alanine => 3-Sulfinylpyruvate. 3-Sulfino-L-alanine + 2-Oxoglutarate <=> 3-Sulfinylpyruvate + L-Glutamate (R02619, EC 2.6.1.1). Catalysed by aspartate aminotransferase, cytoplasmic: HCAG_03751, HCAG_08678; aspartate aminotransferase, mitochondrial: HCAG_06102.
- Mercaptopyruvate => Pyruvate. Mercaptopyruvate + Thioredoxin <=> Hydrogen sulfide + Pyruvate + Thioredoxin disulfide (R03105, EC 2.8.1.2). Catalysed by thiosulfate/3-mercaptopyruvate sulfurtransferase: HCAG_07969.
- L-Cysteine <=> Mercaptopyruvate. L-Cysteine + 2-Oxoglutarate <=> Mercaptopyruvate + Glutamate (R00896, EC 2.6.1.1). Catalysed by aspartate aminotransferase, cytoplasmic: HCAG_03751, HCAG_08678; aspartate aminotransferase, mitochondrial: HCAG_06102.
- L-Cysteate <=> 3-Sulfopyruvate. L-Cysteate + 2-Oxoglutarate <=> 3-Sulfopyruvate + L-Glutamate (R02433, EC 2.6.1.1). Catalysed by aspartate aminotransferase, cytoplasmic: HCAG_03751, HCAG_08678; aspartate aminotransferase, mitochondrial: HCAG_06102.
- L-Cystine => Thiocysteine. L-Cystine + H2O <=> Pyruvate + Ammonia + Thiocysteine (R02408, EC 4.4.1.1, 4.4.1.13). Catalysed by cystathionine gamma-lyase: HCAG_02710; cysteine-S-conjugate beta-lyase: HCAG_08029.
- L-Serine => Dehydroalanine. L-Serine <=> Dehydroalanine + H2O (R00590, EC 4.3.1.17). Catalysed by L-serine/L-threonine ammonia-lyase: HCAG_04242.
- O-Phospho-L-serine <=> 3-Phosphonooxypyruvate. O-Phospho-L-serine + 2-Oxoglutarate <=> 3-Phosphonooxypyruvate + L-Glutamate (R04173, EC 2.6.1.52). Catalysed by phosphoserine aminotransferase: HCAG_06856.
- 3-Phosphonooxypyruvate <=> 3-Phospho-D-glycerate. 3-Phospho-D-glycerate + NAD+ <=> 3-Phosphonooxypyruvate + NADH + H+ (R01513, EC 1.1.1.95). Catalysed by D-3-phosphoglycerate dehydrogenase / 2-oxoglutarate reductase: HCAG_03111, HCAG_09020.
- O-Phospho-L-serine => L-Cysteine. O-Phospho-L-serine + Hydrogen sulfide <=> L-Cysteine + Orthophosphate (R07274, EC 2.5.1.47). Catalysed by cysteine synthase: HCAG_00386, HCAG_02799.
- L-Methionine S-oxide => L-Methionine. L-Methionine + Thioredoxin disulfide + H2O <=> L-Methionine S-oxide + Thioredoxin (R02025, EC 1.8.4.14). Catalysed by L-methionine (R)-S-oxide reductase: HCAG_07211.
- (2R)-3-Sulfolactate <=> 3-Sulfopyruvate. (2R)-3-Sulfolactate + NAD+ <=> 3-Sulfopyruvate + NADH + H+ (R07136, EC 1.1.1.37). Catalysed by malate dehydrogenase: HCAG_03969, HCAG_06901.

Other genes on the map
- HCAG_04617: amino transferase [K00838; EC 2.6.1.57, 2.6.1.39, 2.6.1.27, 2.6.1.5]

Compounds on the reference map, across all species
S-Adenosyl-L-methionine; S-Adenosyl-L-homocysteine; Pyruvate; L-Alanine; L-Aspartate; Glutathione; Sulfate; L-Serine; L-Methionine; Sulfite; L-Cysteine; 2-Oxobutanoate; L-Homocysteine; 5'-Methylthioadenosine; 3-Phospho-D-glycerate; L-Homoserine; Hydrogen sulfide; Methanethiol; L-Aspartate 4-semialdehyde; L-Cystine; L-Cysteate; 3-Sulfino-L-alanine; D-Cysteine; Mercaptopyruvate; O-Acetyl-L-serine; O-Phospho-L-serine; O-Acetyl-L-homoserine; O-Phospho-L-homoserine; O-Succinyl-L-homoserine; S-Adenosylmethioninamine; 4-Methylthio-2-oxobutanoic acid; 1-Aminocyclopropane-1-carboxylate; L-Homocystine; Thiocysteine; Dehydroalanine; L-Cystathionine; (S)-2-Aminobutanoate; L-Methionine S-oxide; 4-Phospho-L-aspartate; 5-Methylthio-D-ribose; N-Formylmethionine; 3-Phosphonooxypyruvate; S-Inosyl-L-homocysteine; S-Ribosyl-L-homocysteine; S-Methyl-5-thio-D-ribose 1-phosphate; S-Methyl-5-thio-D-ribulose 1-phosphate; Nicotianamine; Aminoacyl-L-methionine; S-Glutathionyl-L-cysteine; 3-Sulfinylpyruvate; 3-Sulfopyruvate; 3-Mercaptolactate; S-Sulfo-L-cysteine; Ethylene; 3-(Methylthio)propanoate; Sulfur dioxide; 1-Deoxy-D-xylulose 5-phosphate; HSO3-; (S)-3-Sulfolactate; (2R)-3-Sulfolactate; 1,2-Dihydroxy-5-(methylthio)pent-1-en-3-one; 2,3-Diketo-5-methylthiopentyl-1-phosphate; 2-Hydroxy-3-keto-5-methylthiopentenyl-1-phosphate; N-Acyl-L-homoserine lactone; 5'-S-Methyl-5'-thioinosine; gamma-L-Glutamyl-L-2-aminobutyrate; Ophthalmate; S-Methyl-1-thio-D-xylulose 5-phosphate

Name of this pathway: Cysteine and methionine metabolism - Histoplasma mississippiense
KEGG pathway aje00270
Class: Metabolism > Amino acid metabolism

Cysteine and methionine are sulfur-containing amino acids. Cysteine is synthesized from serine through different pathways in different organism groups. In bacteria and plants, cysteine is converted from serine (via acetylserine) by transfer of hydrogen sulfide. In animals, methionine-derived homocysteine is used as sulfur source and its condensation product with serine (cystathionine) is converted to cysteine. Cysteine is metabolized to pyruvate in multiple routes. Methionine is an essential amino acid, which animals cannot synthesize. In bacteria and plants, methionine is synthesized from aspartate. S-Adenosylmethionine (SAM), synthesized from methionine and ATP, is a methyl group donor in many important transfer reactions including DNA methylation for regulation of gene expression. SAM may also be used to regenerate methionine in the methionine salvage pathway.

Modules complete in this genome
- Methionine degradation (M00035)
- Cysteine biosynthesis, homocysteine + serine => cysteine (M00338)
- Methionine biosynthesis, aspartate => homoserine => methionine (M00017)

Related pathways
- Glycolysis / Gluconeogenesis; Alanine, aspartate and glutamate metabolism; Glycine, serine and threonine metabolism; Valine, leucine and isoleucine biosynthesis; Taurine and hypotaurine metabolism; Glutathione metabolism; Pyruvate metabolism; Propanoate metabolism; Pantothenate and CoA biosynthesis; Terpenoid backbone biosynthesis; Sulfur metabolism
